Terpenoid biosynthesis in Pseudocercospora musae

Class: Secondary metabolite biosynthesis. Proteins placed by automatic annotation (unreviewed entries).

Member: 4-hydroxybenzoate polyprenyltransferase (EC 2.5.1.39). Genes: AC579_5021 (A0A139I8F9)
  an all-trans-polyprenyl diphosphate + 4-hydroxybenzoate = a 4-hydroxy-3-(all-trans-polyprenyl)benzoate + diphosphate [RHEA:44504]
